Tyrosine, Tryptophan, and Phenylalanine Metabolism in Corynebacterium renale CIP 52 96
Subsystem of EMBL GEMs Corynebacterium renale CIP 52 96, a genome-scale metabolic model of Corynebacterium renale CIP 52 96. It holds 15 reactions and 8 genes.
The model file names no subsystems; reactions are grouped by the subsystem or pathway that their identifiers have in BiGG, VMH, KEGG or MetaCyc, so a group may be only a fragment of its pathway.

reaction | equation | compartment | EC | gene rule | PMID
Anthranilate phosphoribosyltransferase | Anthranilate + 5-Phospho-alpha-D-ribose 1-diphosphate → Diphosphate + N-(5-Phospho-D-ribosyl)anthranilate | cytosol | 2.4.2.18 | WP_048381869.1 | -
Phosphoribosylanthranilate isomerase (irreversible) | N-(5-Phospho-D-ribosyl)anthranilate → 1-(2-Carboxyphenylamino)-1-deoxy-D-ribulose 5-phosphate | cytosol | 5.3.1.24 | WP_048379308.1 | -
Indole-3-glycerol-phosphate synthase | 1-(2-Carboxyphenylamino)-1-deoxy-D-ribulose 5-phosphate + H+ → C'-(3-Indolyl)-glycerol 3-phosphate + CO2 + H2O | cytosol | 4.1.1.48 | - | -
Tryptophan synthase (indoleglycerol phosphate) | C'-(3-Indolyl)-glycerol 3-phosphate + L-Serine → Glyceraldehyde 3-phosphate + H2O + L-Tryptophan | cytosol | 4.2.1.20 | - | -
3-deoxy-D-arabino-heptulosonate 7-phosphate synthetase | D-Erythrose 4-phosphate + H2O + Phosphoenolpyruvate → 2-Dehydro-3-deoxy-D-arabino-heptonate 7-phosphate + Phosphate | cytosol | 2.5.1.54 | WP_048379389.1 | -
3-dehydroquinate synthase | 2-Dehydro-3-deoxy-D-arabino-heptonate 7-phosphate → 3-Dehydroquinate + Phosphate | cytosol | 4.2.3.4 | - | -
3-dehydroquinate dehydratase, irreversible | 3-Dehydroquinate → 3-Dehydroshikimate + H2O | cytosol | 4.2.1.10 | WP_048381569.1 | -
Shikimate dehydrogenase | 3-Dehydroshikimate + H+ + Nicotinamide adenine dinucleotide phosphate - reduced ⇌ Nicotinamide adenine dinucleotide phosphate + Shikimate | cytosol | 1.1.1.282 | WP_048381563.1 | -
Shikimate kinase | ATP + Shikimate → ADP + H+ + Shikimate 5-phosphate | cytosol | 2.7.1.71 | WP_048381567.1 | -
3-phosphoshikimate 1-carboxyvinyltransferase | Phosphoenolpyruvate + Shikimate 5-phosphate ⇌ 5-O-(1-Carboxyvinyl)-3-phosphoshikimate + Phosphate | cytosol | 2.5.1.19 | - | -
Chorismate synthase | 5-O-(1-Carboxyvinyl)-3-phosphoshikimate → Chorismate + Phosphate | cytosol | 4.2.3.5 | WP_048381565.1 | -
Chorismate mutase | Chorismate → Prephenate | cytosol | 5.4.99.5 | - | -
Prephenate dehydrogenase | Nicotinamide adenine dinucleotide + Prephenate → 3-(4-Hydroxyphenyl)pyruvate + CO2 + Nicotinamide adenine dinucleotide - reduced | cytosol | 1.3.1.12 | WP_083985946.1 | -
Tyrosine transaminase | 2-Oxoglutarate + L-Tyrosine ⇌ 3-(4-Hydroxyphenyl)pyruvate + L-Glutamate | cytosol | 2.6.1.1, 2.6.1.5, 2.6.1.57 | - | -
Indole 3 pyruvate decarboxylase | H+ + Indolepyruvate ⇌ CO2 + Indole 3 acetaldehyde | cytosol | 4.1.1.74 | - | -

Genes: WP_048381869.1, WP_048381565.1, WP_048379389.1, WP_048381569.1, WP_083985946.1, WP_048379308.1, WP_048381563.1, WP_048381567.1